Organism: Malassezia restricta CBS 7877. Proteins placed by automatic annotation (unreviewed entries).

Member: thymidylate synthase (EC 2.1.1.45). Genes: TMP1 (DNF11_0446, A0A3G2S0V1)
  dUMP + (6R)-5,10-methylene-5,6,7,8-tetrahydrofolate = 7,8-dihydrofolate + dTMP [RHEA:12104]

Pathway: dTTP biosynthesis (pyrimidine metabolism) in Malassezia restricta CBS 7877.
